MapMan bin: Protein biosynthesis > ribosome biogenesis > small ribosomal subunit (SSU) > SSU proteome > component RPS27
Species: Pisum sativum
Database: MapMan bin assignment (PLAZA 5.0)
Identifier: 17.1.3.1.28
Parent bin: Protein biosynthesis > ribosome biogenesis > small ribosomal subunit (SSU) > SSU proteome

Genes assigned to this bin (4):
- Psat0s4121g0120
- Psat1g169400
- Psat1g199080
- Psat6g057640
